AGORA2 Acinetobacter lwoffii SH145: Phenylpropanoid biosynthesis
Organism: Acinetobacter lwoffii SH145
4 reactions and 2 genes.

1. Coniferyl aldehyde:NADP oxidoreductase
   Coniferaldehyde + H2O + NADP+ <-> Ferulate + 2 H+ + NADPH  (cytosol)
   Genes: WP_004280594.1 or HMPREF0017_RS09215

2. Coniferyl aldehyde:NAD oxidoreductase
   Coniferaldehyde + H2O + NAD+ <-> Ferulate + 2 H+ + NADH  (cytosol)
   Genes: HMPREF0017_RS09215 or WP_004280594.1

3. sinapoyl aldehyde:NADP oxidoreductase
   H2O + NADP+ + Sinapaldehyde <-> 2 H+ + NADPH + Sinapate  (cytosol)
   Genes: WP_004280594.1 or HMPREF0017_RS09215

4. sinapoyl aldehyde:NAD oxidoreductase
   H2O + NAD+ + Sinapaldehyde <-> 2 H+ + NADH + Sinapate  (cytosol)
   Genes: WP_004280594.1 or HMPREF0017_RS09215

Genes: WP_004280594.1, HMPREF0017_RS09215